MapMan bin: Nucleotide metabolism > purines > catabolism > ureidoglycine aminohydrolase
Species: Cucumis sativus
Database: MapMan bin assignment (MapMan store resource 536)
Identifier: 6.1.5.9
Parent bin: Nucleotide metabolism > purines > catabolism

Genes assigned to this bin (1):
- csav3_3g004750
